FMN biosynthesis in Mucilaginibacter psychrotolerans

Class: Cofactor biosynthesis. Proteins placed by automatic annotation (unreviewed entries).

Sub-pathway: FMN from riboflavin (ATP route)
Step 1 of 1: riboflavin kinase (EC 2.7.1.26); FAD synthase (EC 2.7.7.2). Genes: E2R66_10230 (A0A4Y8SHM3)
  riboflavin + ATP = FMN + ADP + H(+) [RHEA:14357]
  FMN + ATP + H(+) = FAD + diphosphate [RHEA:17237]
